Hydrogen sulfide biosynthesis in Dechloromonas denitrificans

Class: Sulfur metabolism. Proteins placed by automatic annotation (unreviewed entries).

Sub-pathway: sulfite from sulfate
Step 2 of 3: adenylyl-sulfate kinase (EC 2.7.1.25). Genes: cysC (AT959_12190, A0A133XGR4)
  adenosine 5'-phosphosulfate + ATP = 3'-phosphoadenylyl sulfate + ADP + H(+) [RHEA:24152]
